Dimethylallyl diphosphate biosynthesis in Hansschlegelia zhihuaiae

Class: Isoprenoid biosynthesis. Proteins placed by automatic annotation (unreviewed entries).

Sub-pathway: dimethylallyl diphosphate from (2E)-4-hydroxy-3-methylbutenyl diphosphate
Step 1 of 1: 4-hydroxy-3-methylbut-2-enyl diphosphate reductase (EC 1.17.7.4). Genes: ispH (EK403_17125, A0A4Q0MBC8)
  isopentenyl diphosphate + 2 oxidized [2Fe-2S]-[ferredoxin] + H2O = (2E)-4-hydroxy-3-methylbut-2-enyl diphosphate + 2 reduced [2Fe-2S]-[ferredoxin] + 2 H(+) [RHEA:24488]
  dimethylallyl diphosphate + 2 oxidized [2Fe-2S]-[ferredoxin] + H2O = (2E)-4-hydroxy-3-methylbut-2-enyl diphosphate + 2 reduced [2Fe-2S]-[ferredoxin] + 2 H(+) [RHEA:24825]
Step 1 of 1: 4-hydroxy-3-methylbut-2-enyl diphosphate reductase (EC 1.17.7.4). Genes: ispH (EK403_18205, A0A4Q0M9N0)
  dimethylallyl diphosphate + 2 oxidized [2Fe-2S]-[ferredoxin] + H2O = (2E)-4-hydroxy-3-methylbut-2-enyl diphosphate + 2 reduced [2Fe-2S]-[ferredoxin] + 2 H(+) [RHEA:24825]
  isopentenyl diphosphate + 2 oxidized [2Fe-2S]-[ferredoxin] + H2O = (2E)-4-hydroxy-3-methylbut-2-enyl diphosphate + 2 reduced [2Fe-2S]-[ferredoxin] + 2 H(+) [RHEA:24488]
